Galactose metabolism in Roseicitreum antarcticum

Class: Carbohydrate metabolism. Proteins placed by automatic annotation (unreviewed entries).

Member: UDP-glucose 4-epimerase (EC 5.1.3.2). Genes: SAMN04488238_11034 (A0A1H3CRV0)
  UDP-alpha-D-glucose = UDP-alpha-D-galactose [RHEA:22168]
